Protoporphyrin-IX biosynthesis in Halanaerobium salsuginis

Class: Porphyrin-containing compound metabolism. Proteins placed by automatic annotation (unreviewed entries).

Sub-pathway: 5-aminolevulinate from L-glutamyl-tRNA(Glu)
Step 1 of 2: glutamyl-tRNA reductase (EC 1.2.1.70). Genes: hemA (SAMN02983006_01792, A0A1I4JRQ7)
  (S)-4-amino-5-oxopentanoate + tRNA(Glu) + NADP(+) = L-glutamyl-tRNA(Glu) + NADPH + H(+) [RHEA:12344]
Step 2 of 2: glutamate-1-semialdehyde 2,1-aminomutase (EC 5.4.3.8). Genes: hemL (SAMN02983006_01786, A0A1I4JRF5)
  (S)-4-amino-5-oxopentanoate = 5-aminolevulinate [RHEA:14265]

Sub-pathway: coproporphyrinogen-III from 5-aminolevulinate
Step 1 of 4: porphobilinogen synthase (EC 4.2.1.24). Genes: SAMN02983006_01788 (A0A1I4JQJ9)
  2 5-aminolevulinate = porphobilinogen + 2 H2O + H(+) [RHEA:24064]
